Organism: Chromobacterium alticapitis. Proteins placed by automatic annotation (unreviewed entries).

Sub-pathway: UMP from uracil
Step 1 of 1: uracil phosphoribosyltransferase (EC 2.4.2.9). Genes: upp (C2I19_00330, A0A2S5DLR4)
  UMP + diphosphate = 5-phospho-alpha-D-ribose 1-diphosphate + uracil [RHEA:13017]

Sub-pathway: UMP from uridine
Step 1 of 1: uridine/cytidine kinase (EC 2.7.1.48). Genes: udk (C2I19_06370, A0A2S5DIJ1)
  uridine + ATP = UMP + ADP + H(+) [RHEA:16825]
  cytidine + ATP = CMP + ADP + H(+) [RHEA:24674]

Pathway: UMP biosynthesis via salvage pathway (pyrimidine metabolism) in Chromobacterium alticapitis.
